Pyridoxal 5'-phosphate biosynthesis in Aspergillus piperis CBS 112811

Class: Cofactor biosynthesis. Proteins placed by automatic annotation (unreviewed entries).

Member: pyridoxal 5'-phosphate synthase (glutamine hydrolyzing) (EC 4.3.3.6). Genes: BO85DRAFT_474179 (A0A8G1VT79)
  aldehydo-D-ribose 5-phosphate + D-glyceraldehyde 3-phosphate + L-glutamine = pyridoxal 5'-phosphate + L-glutamate + phosphate + 3 H2O + H(+) [RHEA:31507]
